# Limonene and pinene degradation - Algihabitans albus
KEGG pathway aalu00903
Organism: Algihabitans albus (Prokaryotes > Bacteria > Alphaproteobacteria > Algihabitans)
Derived from the reference map by orthology, which does not show that the pathway is active here.
Only part of this genome's gene assignments is listed here.
Class: Metabolism > Metabolism of terpenoids and polyketides

[Reactions]
* Perillyl aldehyde => Perillic acid. Perillyl aldehyde + H2O + NAD+ <=> Perillic acid + NADH + H+ (R06366, EC 1.2.1.3). Catalysed by aldehyde dehydrogenase (NAD+): ABWI00_07320, ABWI00_14020.
